Organism: Petunia axillaris
Source: MapMan bin assignment (PLAZA 5.0)

Large subunit (3):
Peaxi162Scf00242g01317, Peaxi162Scf01044g00224, Peaxi162Scf01044g00110

Small subunit (1):
Peaxi162Scf01022g00023

MapMan bin: Clade-specific metabolism > Brassicaceae > glucosinolate biosynthesis > methylthioalkylmalate isomerase heterodimer
Identifier: 30.1.1.3
Parent bin: Clade-specific metabolism > Brassicaceae > glucosinolate biosynthesis
Child terms with annotated genes: Clade-specific metabolism > Brassicaceae > glucosinolate biosynthesis > methylthioalkylmalate isomerase heterodimer > large subunit (3); Clade-specific metabolism > Brassicaceae > glucosinolate biosynthesis > methylthioalkylmalate isomerase heterodimer > small subunit (1)
